676779306 targets
Sisymbrium irio, PlantRegMap

Method: promoter motif matches that lie in conserved elements or pass the FunTFBS conservation filter

Targets with a functional binding site (FunTFBS) (593):
676740024, 676714652, 676717294, 676734646, 676787712, 676730586, 676784150, 676765764, 676737750, 676793708, 676730448, 676752330, 676709312, 676733732, 676780182, 676740180, 676713170, 676745856, 676776060, 676726302, 676726066, 676737674, 676729542, 676792998, 676789320,
676786596, 676760656, 676714742, 676727900, 676782616, 676718278, 676772240, 676730462, 676749126, 676782410, 676727174, 676742472, 676753532, 676735356, 676742516, 676782658, 676777390, 676789064, 676718310, 676739470, 676729110, 676752320, 676738184, 676755610, 676756690,
676717806, 676727948, 676726868, 676731840, 676756580, 676723154, 676718208, 676744716, 676750636, 676720672, 676784564, 676746934, 676742358, 676752486, 676758496, 676712526, 676776926, 676776032, 676752020, 676730766, 676709306, 676760826, 676720664, 676760358, 676750670,
676745024, 676722014, 676781712, 676733700, 676728212, 676739438, 676726888, 676708472, 676738182, 676789072, 676777528, 676786250, 676740284, 676732352, 676738060, 676729986, 676780060, 676712602, 676782596, 676716248, 676787710, 676767864, 676759750, 676718026, 676719360,
676714970, 676741302, 676751548, 676739562, 676766420, 676715682, 676720418, 676753294, 676787432, 676718874, 676725546, 676788070, 676794120, 676779848, 676737794, 676725962, 676709082, 676767270, 676775288, 676745418, 676731344, 676765434, 676766878, 676738186, 676725680,
676715538, 676786626, 676777136, 676789974, 676722580, 676780018, 676751062, 676726902, 676751560, 676772488, 676735716, 676728282, 676749148, 676729202, 676765882, 676780788, 676757294, 676778294, 676744026, 676716952, 676714670, 676773040, 676753602, 676771772, 676721986,
676731540, 676754760, 676725598, 676775906, 676723426, 676731744, 676714682, 676780940, 676745766, 676744214, 676790850, 676720740, 676781930, 676749576, 676754324, 676779146, 676725352, 676745674, 676766160, 676748074, 676729978, 676752002, 676737976, 676708964, 676742122,
676785992, 676753368, 676767920, 676739930, 676728260, 676787864, 676739740, 676734362, 676743808, 676726926, 676737774, 676732738, 676724482, 676765104, 676792606, 676766736, 676737798, 676787916, 676758520, 676755698, 676715912, 676773086, 676744212, 676759166, 676779360,
676729670, 676745022, 676716974, 676742882, 676725974, 676728024, 676716630, 676747730, 676755710, 676780242, 676719166, 676748312, 676792372, 676754444, 676754866, 676764996, 676755192, 676784020, 676777024, 676754790, 676731468, 676790030, 676757678, 676745028, 676779302,
676763448, 676773538, 676737164, 676753388, 676783094, 676793706, 676734046, 676743022, 676756510, 676720662, 676734782, 676715106, 676735080, 676737420, 676723948, 676787856, 676714166, 676761140, 676720652, 676789486, 676782354, 676754528, 676786076, 676776608, 676736366,
676780180, 676759168, 676740444, 676777744, 676776684, 676751386, 676744138, 676738188, 676718070, 676729454, 676758394, 676712524, 676760364, 676766298, 676740282, 676770888, 676785652, 676735430, 676725896, 676709688, 676733718, 676721722, 676712618, 676789350, 676762334,
676758530, 676743840, 676737748, 676758380, 676714872, 676785596, 676760584, 676790440, 676778918, 676778076, 676732860, 676762358, 676768888, 676727590, 676725544, 676713238, 676726678, 676762352, 676707856, 676752914, 676736570, 676739374, 676726114, 676723338, 676761998,
676759436, 676740558, 676735804, 676719916, 676734692, 676754326, 676712620, 676794674, 676760658, 676789246, 676737138, 676791052, 676714952, 676738286, 676744142, 676787270, 676794420, 676764386, 676747068, 676750648, 676751226, 676728496, 676734496, 676778348, 676782218,
676763560, 676752064, 676754612, 676717770, 676790902, 676735614, 676738480, 676743036, 676725562, 676757480, 676775110, 676779198, 676766620, 676737772, 676776716, 676772738, 676728618, 676785970, 676779698, 676787326, 676708162, 676757256, 676715034, 676716540, 676776206,
676754868, 676725500, 676720756, 676742290, 676735718, 676735176, 676749240, 676734754, 676752082, 676789456, 676791680, 676759324, 676752384, 676789988, 676709598, 676709304, 676749412, 676794040, 676764948, 676729752, 676716024, 676789354, 676719184, 676719344, 676770566,
676717350, 676789206, 676715514, 676749650, 676785062, 676746670, 676717864, 676786192, 676759108, 676746218, 676758172, 676715630, 676735370, 676752074, 676752348, 676754886, 676765130, 676736604, 676786624, 676782698, 676784178, 676752936, 676728622, 676727964, 676742848,
676724242, 676737386, 676754274, 676735302, 676751904, 676737878, 676748036, 676727062, 676726632, 676747648, 676766488, 676728624, 676737088, 676765458, 676782394, 676744258, 676788580, 676709914, 676708332, 676752314, 676778422, 676726044, 676723184, 676760592, 676760360,
676773482, 676755542, 676788876, 676740280, 676794604, 676707930, 676779148, 676760366, 676723384, 676736916, 676742676, 676711032, 676788584, 676709804, 676789718, 676776244, 676777146, 676774486, 676748818, 676716062, 676752854, 676725176, 676716514, 676729210, 676752572,
676708302, 676734582, 676790482, 676738046, 676749172, 676747700, 676742190, 676720532, 676755212, 676722206, 676710068, 676764366, 676727950, 676766546, 676738656, 676726842, 676749108, 676752928, 676759534, 676750710, 676748456, 676754604, 676748252, 676742360, 676718402,
676734880, 676756490, 676764994, 676742958, 676720878, 676755362, 676745972, 676778888, 676738002, 676748534, 676760790, 676709912, 676721556, 676781912, 676768946, 676756454, 676781696, 676756692, 676764578, 676786122, 676765928, 676737228, 676781660, 676739404, 676784180,
676710072, 676752060, 676747230, 676773048, 676718316, 676746724, 676732486, 676752650, 676725342, 676731154, 676715506, 676788258, 676745544, 676778662, 676792608, 676776674, 676737996, 676785232, 676751656, 676789656, 676751064, 676746162, 676721188, 676747742, 676785926,
676735418, 676732404, 676728338, 676724550, 676733950, 676719340, 676712894, 676739372, 676709314, 676709572, 676784902, 676737792, 676728242, 676726892, 676758334, 676794100, 676720696, 676748460, 676765482, 676723354, 676724578, 676757140, 676732420, 676727540, 676765952,
676718022, 676712918, 676721284, 676716238, 676776120, 676751650, 676745860, 676789970, 676726392, 676781226, 676760696, 676761884, 676760292, 676789060, 676779124, 676765356, 676759650, 676780074, 676766542, 676710048, 676726990, 676760794, 676790018, 676722162, 676751534,
676708966, 676712472, 676734090, 676747744, 676767880, 676789450, 676742556, 676780844, 676787942, 676731016, 676744666, 676727914, 676720386, 676738110, 676732140, 676710074, 676748278, 676756388

Targets with a motif in a conserved element (1886):
676744024, 676725446, 676771996, 676708340, 676728026, 676788312, 676732104, 676712736, 676727334, 676716650, 676781474, 676753358, 676765376, 676762692, 676720994, 676760872, 676709978, 676743586, 676753318, 676752346, 676720558, 676712732, 676749316, 676739750, 676752368,
676717150, 676741140, 676730064, 676772822, 676724698, 676787920, 676790038, 676775056, 676731450, 676732542, 676789740, 676758332, 676788094, 676775206, 676780730, 676761000, 676728960, 676746766, 676747212, 676773256, 676713914, 676771644, 676744018, 676742996, 676716568,
676736652, 676755920, 676788430, 676773916, 676787426, 676724662, 676754386, 676708346, 676721282, 676780646, 676783768, 676780978, 676724546, 676729164, 676764926, 676729204, 676778134, 676745160, 676756524, 676723486, 676709390, 676789188, 676718140, 676742174, 676716904,
676763430, 676766108, 676722900, 676722000, 676723590, 676761430, 676771906, 676720422, 676731172, 676734786, 676758680, 676788334, 676752648, 676755380, 676738908, 676733586, 676753560, 676707778, 676753630, 676734896, 676765078, 676765166, 676766402, 676754280, 676735628,
676746654, 676749362, 676722902, 676743564, 676736370, 676741656, 676760186, 676777676, 676736758, 676764136, 676729828, 676788214, 676745852, 676764394, 676788198, 676778734, 676763074, 676714386, 676783306, 676721330, 676717708, 676735834, 676737478, 676755950, 676752574,
676763676, 676723290, 676735908, 676731254, 676758924, 676785730, 676747486, 676734774, 676747514, 676728556, 676747528, 676734944, 676738032, 676742376, 676754992, 676730948, 676772326, 676771784, 676772270, 676749278, 676772216, 676727586, 676776714, 676781730, 676780670,
676711994, 676727222, 676765862, 676742592, 676745906, 676759724, 676717720, 676752714, 676755578, 676739170, 676760430, 676730978, 676745974, 676759516, 676782040, 676760616, 676739172, 676731040, 676781760, 676715624, 676743608, 676743668, 676721990, 676713912, 676749252,
676765732, 676729466, 676792538, 676751966, 676741078, 676777130, 676738034, 676753754, 676771674, 676744958, 676723646, 676723458, 676781430, 676756390, 676725730, 676734498, 676739380, 676709066, 676754926, 676782090, 676714708, 676776680, 676792916, 676790996, 676708870,
676771820, 676780614, 676744694, 676765008, 676762330, 676729446, 676727166, 676789922, 676748900, 676747538, 676724342, 676790194, 676749264, 676723304, 676784496, 676718198, 676733708, 676731256, 676740016, 676731252, 676749356, 676779398, 676730878, 676747658, 676710010,
676708530, 676745666, 676714680, 676780794, 676751338, 676780744, 676710940, 676743496, 676776412, 676747668, 676712654, 676711914, 676729716, 676772074, 676764962, 676780658, 676749884, 676760294, 676731262, 676727966, 676745720, 676716270, 676717450, 676757962, 676709420,
676764260, 676722372, 676792392, 676782340, 676754078, 676733604, 676735772, 676738040, 676729842, 676742850, 676721274, 676753374, 676716224, 676765100, 676739744, 676752684, 676780756, 676761956, 676729746, 676759206, 676765710, 676725846, 676743644, 676710948, 676752360,
676781126, 676716926, 676748124, 676749606, 676745442, 676771516, 676764914, 676742254, 676740478, 676717968, 676743332, 676716600, 676773756, 676740842, 676786406, 676784608, 676776602, 676726510, 676741770, 676746102, 676773484, 676747736, 676756862, 676741718, 676723346,
676743894, 676791046, 676759856, 676739346, 676725618, 676752918, 676758660, 676751636, 676785572, 676752626, 676783934, 676727284, 676710108, 676789110, 676765866, 676751242, 676709992, 676776242, 676767252, 676789976, 676746674, 676711304, 676777140, 676718036, 676717974,
676772800, 676742310, 676721204, 676715066, 676729140, 676765822, 676752808, 676724136, 676732544, 676721234, 676792596, 676768938, 676757972, 676716628, 676731134, 676724676, 676781684, 676773940, 676773258, 676752456, 676776998, 676724150, 676729154, 676727972, 676753676,
676724138, 676784100, 676708806, 676743124, 676773772, 676785822, 676765606, 676764906, 676787140, 676736728, 676720578, 676707854, 676717304, 676732734, 676758852, 676765476, 676735564, 676730584, 676714370, 676754222, 676790024, 676730810, 676725958, 676772362, 676794452,
676727924, 676716344, 676708016, 676722186, 676726314, 676763686, 676742772, 676747426, 676709792, 676760560, 676721332, 676731816, 676721884, 676739536, 676745208, 676712748, 676719090, 676791036, 676769160, 676749426, 676790012, 676746594, 676735340, 676749598, 676765754,
676793018, 676718006, 676750326, 676765362, 676725902, 676710000, 676729482, 676756702, 676781776, 676763262, 676756264, 676712056, 676759308, 676720562, 676718162, 676728476, 676751940, 676773246, 676736130, 676765786, 676776614, 676708858, 676772364, 676733116, 676757138,
676760028, 676723116, 676737330, 676745768, 676780374, 676757036, 676786100, 676742182, 676758092, 676715536, 676772208, 676731298, 676765700, 676725190, 676756898, 676727904, 676750258, 676715830, 676746546, 676780508, 676712730, 676728992, 676744930, 676789512, 676732064,
676720790, 676743184, 676709604, 676761874, 676746080, 676730474, 676752646, 676761486, 676743106, 676729440, 676764934, 676735688, 676724490, 676710800, 676771126, 676759596, 676788532, 676714186, 676742922, 676714962, 676788968, 676790798, 676762336, 676731146, 676725358,
676776584, 676753710, 676792050, 676771782, 676739356, 676754362, 676763222, 676726830, 676726954, 676720934, 676739610, 676727058, 676723074, 676757592, 676745178, 676742126, 676776546, 676718912, 676741274, 676784378, 676735626, 676732728, 676740010, 676749560, 676730658,
676737346, 676734536, 676719940, 676717302, 676734082, 676721110, 676767176, 676759148, 676722924, 676786690, 676763924, 676742260, 676739448, 676752490, 676759536, 676723180, 676773288, 676727076, 676727270, 676723526, 676782098, 676761330, 676760030, 676779150, 676758234,
676763044, 676721186, 676771086, 676749090, 676760828, 676754246, 676748132, 676747070, 676778790, 676766782, 676721112, 676723072, 676721994, 676720476, 676788616, 676743510, 676750664, 676741454, 676731862, 676781898, 676789616, 676783148, 676767250, 676751524, 676708560,
676787882, 676719612, 676754252, 676786836, 676781650, 676728434, 676759142, 676731426, 676731818, 676743084, 676742082, 676708642, 676709378, 676727504, 676711194, 676741006, 676729098, 676780928, 676746504, 676752334, 676712900, 676789714, 676710770, 676777558, 676723706,
676764922, 676718176, 676730562, 676760652, 676734922, 676721150, 676731054, 676726916, 676716580, 676747104, 676722976, 676780090, 676739586, 676765370, 676727660, 676781042, 676775912, 676729064, 676734848, 676716698, 676739766, 676785616, 676779304, 676728970, 676776014,
676786072, 676715626, 676720492, 676743566, 676743082, 676716690, 676749856, 676744376, 676733552, 676738758, 676746982, 676736364, 676713084, 676785642, 676714842, 676792636, 676784714, 676744632, 676792930, 676786308, 676741644, 676762312, 676741076, 676737600, 676740502,
676771076, 676711978, 676792446, 676761302, 676747982, 676794672, 676782640, 676739822, 676731376, 676711582, 676732586, 676725372, 676755716, 676726986, 676709236, 676760632, 676783302, 676758252, 676774298, 676765098, 676710706, 676748194, 676715028, 676762338, 676751882,
676714294, 676743316, 676757950, 676728570, 676714502, 676778886, 676770690, 676743524, 676730388, 676753436, 676727028, 676737404, 676723364, 676719608, 676727592, 676788138, 676744268, 676744052, 676713280, 676709772, 676748232, 676735086, 676709878, 676784716, 676719380,
676751530, 676725944, 676764990, 676744044, 676742914, 676763542, 676740638, 676729826, 676735124, 676766912, 676750044, 676773278, 676712702, 676748822, 676743140, 676741368, 676771522, 676710864, 676782464, 676741660, 676725894, 676743058, 676730950, 676712768, 676732456,
676761470, 676767212, 676780674, 676708078, 676745390, 676719734, 676730176, 676743046, 676764372, 676781774, 676712554, 676761150, 676747082, 676757674, 676727934, 676712596, 676792990, 676738050, 676726176, 676726998, 676774356, 676780916, 676730518, 676748974, 676767216,
676786342, 676715528, 676794538, 676790188, 676781010, 676731428, 676780912, 676741074, 676713530, 676755358, 676780810, 676750998, 676757280, 676729274, 676723302, 676724440, 676740248, 676744192, 676707826, 676750746, 676727584, 676724084, 676760758, 676757858, 676761510,
676782200, 676748480, 676741442, 676732990, 676717418, 676766190, 676717148, 676717002, 676787924, 676775290, 676765122, 676717880, 676788210, 676749938, 676750678, 676708446, 676759792, 676714174, 676744966, 676774564, 676752318, 676740354, 676755546, 676760678, 676742860,
676731178, 676742344, 676717932, 676772172, 676752478, 676710682, 676760680, 676761308, 676708296, 676780140, 676760886, 676733696, 676788868, 676751540, 676734792, 676752926, 676708300, 676748118, 676739440, 676752386, 676726930, 676734904, 676789912, 676725892, 676742824,
676709764, 676728506, 676730444, 676744604, 676716704, 676782328, 676784720, 676768380, 676727626, 676743916, 676774554, 676750296, 676720048, 676769446, 676737448, 676718248, 676766200, 676727532, 676735526, 676762652, 676761652, 676748238, 676780728, 676720802, 676745716,
676731752, 676714656, 676765472, 676792246, 676752892, 676748402, 676726862, 676746182, 676716912, 676730420, 676747654, 676763264, 676736892, 676788562, 676758246, 676747030, 676726684, 676761304, 676728996, 676759452, 676720748, 676782674, 676784638, 676794038, 676726124,
676732494, 676742554, 676779318, 676717810, 676737982, 676756440, 676792586, 676743952, 676729642, 676728738, 676751352, 676730692, 676747540, 676731724, 676759484, 676732584, 676713826, 676790008, 676715888, 676756218, 676722978, 676731364, 676744940, 676772150, 676757354,
676776280, 676752312, 676726942, 676726196, 676747014, 676753572, 676723712, 676725514, 676776814, 676729624, 676756882, 676788388, 676712734, 676750608, 676713206, 676792678, 676780778, 676721594, 676723018, 676740460, 676712324, 676734724, 676782206, 676785632, 676714718,
676710684, 676726914, 676735870, 676786754, 676728468, 676779346, 676739466, 676741428, 676739546, 676752174, 676740554, 676747986, 676716946, 676773168, 676735196, 676757652, 676786608, 676780056, 676749490, 676780988, 676752026, 676728390, 676761876, 676741458, 676756908,
676769234, 676730582, 676755166, 676738054, 676733612, 676764952, 676779358, 676753240, 676754058, 676774864, 676721416, 676775344, 676780992, 676757412, 676751526, 676787934, 676723592, 676779598, 676731234, 676709032, 676754350, 676729680, 676768984, 676724086, 676759182,
676779396, 676792490, 676709272, 676781446, 676735524, 676709528, 676749116, 676783638, 676716586, 676793176, 676789784, 676765908, 676780962, 676726156, 676789414, 676755982, 676786070, 676739524, 676794122, 676787526, 676719598, 676740666, 676754952, 676719176, 676751888,
676744408, 676753548, 676731316, 676747806, 676788200, 676759958, 676713172, 676732482, 676787908, 676753706, 676784706, 676788534, 676745652, 676739746, 676761278, 676739708, 676739364, 676744910, 676751984, 676755290, 676739468, 676712760, 676792680, 676749862, 676788572,
676719670, 676736344, 676782624, 676735712, 676737544, 676729564, 676718224, 676715520, 676734908, 676747172, 676731048, 676727080, 676726728, 676722106, 676761936, 676714862, 676709814, 676741898, 676732672, 676788164, 676729718, 676755266, 676749110, 676776086, 676752316,
676711176, 676729044, 676721942, 676758368, 676746824, 676784132, 676743926, 676722660, 676794618, 676774332, 676737518, 676739152, 676716584, 676725786, 676717846, 676747088, 676777012, 676765128, 676720722, 676748810, 676739538, 676732364, 676734078, 676782400, 676739850,
676729610, 676731028, 676782668, 676740576, 676741642, 676759532, 676789208, 676725510, 676765180, 676791062, 676732520, 676717216, 676758938, 676789386, 676789178, 676728452, 676732418, 676789210, 676717998, 676784426, 676782226, 676714208, 676748566, 676735178, 676748404,
676745936, 676758868, 676719326, 676780800, 676744834, 676746278, 676713558, 676758040, 676747204, 676782298, 676757672, 676726866, 676760752, 676759810, 676727340, 676726126, 676729712, 676752670, 676781950, 676773508, 676773102, 676789820, 676744098, 676736126, 676717058,
676708410, 676773652, 676776922, 676731222, 676792406, 676750116, 676734720, 676732350, 676725760, 676725532, 676791856, 676749254, 676710690, 676756488, 676769366, 676788158, 676772360, 676714326, 676754430, 676789190, 676753826, 676744206, 676743302, 676745750, 676726940,
676759380, 676753032, 676744836, 676753668, 676771736, 676708448, 676709998, 676762460, 676733662, 676761954, 676713536, 676752208, 676742988, 676727244, 676709716, 676755688, 676761532, 676760710, 676721936, 676763050, 676722192, 676755210, 676709084, 676738008, 676754540,
676726554, 676709894, 676730924, 676746098, 676743104, 676717934, 676723348, 676737718, 676737436, 676754354, 676762076, 676748562, 676714996, 676768688, 676737864, 676726384, 676726740, 676753504, 676755802, 676714176, 676729562, 676732602, 676745190, 676709512, 676738312,
676741686, 676779400, 676733614, 676734674, 676726054, 676713648, 676713076, 676733630, 676782374, 676762614, 676727060, 676787968, 676753522, 676765194, 676710688, 676759424, 676751850, 676743836, 676789646, 676748820, 676786168, 676748980, 676729662, 676730458, 676738044,
676779498, 676765824, 676743372, 676772200, 676742390, 676730056, 676731044, 676768772, 676732600, 676792418, 676722072, 676744204, 676760738, 676752472, 676731052, 676735424, 676713892, 676755782, 676788966, 676730748, 676762318, 676786214, 676758390, 676734888, 676762592,
676764118, 676762658, 676742928, 676775916, 676723060, 676733710, 676723666, 676743462, 676782306, 676739560, 676771816, 676734650, 676773038, 676758194, 676732598, 676726214, 676746082, 676783140, 676781484, 676722228, 676726614, 676740578, 676787888, 676752858, 676753790,
676735500, 676780168, 676710028, 676752762, 676756148, 676790068, 676713058, 676772274, 676717862, 676715736, 676785590, 676732722, 676726898, 676789516, 676713276, 676727144, 676782208, 676746024, 676726718, 676790160, 676773876, 676717442, 676742994, 676779288, 676751494,
676756408, 676725246, 676720818, 676730680, 676763944, 676719512, 676753332, 676756132, 676735032, 676724680, 676751986, 676751974, 676747708, 676782484, 676775704, 676782428, 676786172, 676720580, 676743900, 676739664, 676772220, 676736104, 676794564, 676730442, 676727250,
676752510, 676720932, 676776282, 676778174, 676739572, 676738432, 676753444, 676721626, 676733636, 676715186, 676731062, 676741372, 676760876, 676742164, 676786310, 676727646, 676740508, 676761426, 676780734, 676754942, 676743318, 676785780, 676732802, 676792666, 676774438,
676766426, 676780388, 676728460, 676745446, 676774920, 676716724, 676753518, 676754746, 676725568, 676752370, 676732288, 676759164, 676791428, 676783696, 676728458, 676719600, 676758862, 676771692, 676714340, 676779588, 676714348, 676771770, 676733682, 676731362, 676780906,
676737394, 676726138, 676734518, 676712606, 676744346, 676789022, 676782526, 676767856, 676735742, 676779894, 676735052, 676708506, 676749410, 676750080, 676783160, 676724338, 676754546, 676780974, 676738216, 676753574, 676753228, 676716998, 676754458, 676717156, 676771884,
676756746, 676784154, 676749732, 676745758, 676786190, 676740186, 676787102, 676769312, 676736342, 676785674, 676711976, 676756866, 676727628, 676738572, 676762654, 676711178, 676717860, 676725838, 676762098, 676722926, 676772778, 676709128, 676785644, 676717164, 676752154,
676760838, 676789748, 676779470, 676719084, 676735046, 676734852, 676782378, 676709232, 676709536, 676727294, 676710464, 676788034, 676756500, 676723202, 676759962, 676748424, 676733516, 676752734, 676743744, 676785728, 676714222, 676714644, 676747492, 676765360, 676752906,
676732102, 676760650, 676710112, 676730986, 676726786, 676753700, 676723544, 676785670, 676712744, 676761880, 676708288, 676732782, 676742992, 676788922, 676738172, 676748292, 676719480, 676793978, 676751322, 676778854, 676737280, 676766560, 676723534, 676776682, 676743924,
676709918, 676780112, 676709774, 676793444, 676745790, 676774534, 676773062, 676745918, 676710822, 676785130, 676733496, 676729178, 676752816, 676729418, 676744832, 676744602, 676716508, 676724576, 676751654, 676721398, 676715750, 676734588, 676761270, 676743958, 676780816,
676735396, 676771070, 676758506, 676710946, 676733590, 676729702, 676738150, 676749298, 676792408, 676739410, 676770650, 676749328, 676720812, 676732614, 676757334, 676784728, 676784482, 676735788, 676718238, 676732764, 676724692, 676735872, 676715544, 676750108, 676749178,
676755534, 676712718, 676754538, 676765184, 676791986, 676721324, 676777826, 676755360, 676720572, 676740676, 676780600, 676789726, 676758330, 676773224, 676780540, 676775616, 676782188, 676778864, 676727820, 676759210, 676723656, 676761460, 676732592, 676776178, 676758002,
676748198, 676721280, 676792912, 676755708, 676732978, 676710636, 676716948, 676712662, 676721366, 676716620, 676725330, 676751500, 676720832, 676732984, 676726950, 676751102, 676735422, 676739368, 676730516, 676727034, 676794116, 676752570, 676718570, 676741386, 676743274,
676776702, 676724088, 676765088, 676754570, 676768784, 676760266, 676732578, 676730446, 676789874, 676722128, 676789818, 676720726, 676731092, 676770548, 676710110, 676716510, 676759680, 676776162, 676721270, 676718156, 676714216, 676715966, 676761152, 676732460, 676782148,
676777658, 676752156, 676767484, 676749524, 676756944, 676745914, 676756868, 676748024, 676794188, 676719124, 676746556, 676724706, 676772422, 676726112, 676790676, 676775924, 676753664, 676751430, 676766894, 676721228, 676731464, 676718206, 676792740, 676790032, 676748348,
676751216, 676711322, 676727214, 676789978, 676760892, 676726216, 676746770, 676757732, 676792708, 676765190, 676735562, 676784338, 676714640, 676748054, 676792720, 676732458, 676732020, 676749176, 676742224, 676715530, 676783678, 676717812, 676766052, 676723300, 676752004,
676794306, 676730200, 676775988, 676747808, 676735540, 676739698, 676735774, 676732606, 676758684, 676752736, 676754262, 676718148, 676735820, 676717794, 676767284, 676731762, 676740260, 676726206, 676781390, 676739700, 676743800, 676710806, 676782724, 676741296, 676781040,
676712386, 676759176, 676765792, 676739362, 676760694, 676759208, 676788606, 676727126, 676723574, 676729182, 676779348, 676716638, 676751330, 676725462, 676766464, 676780770, 676780692, 676752170, 676741334, 676748048, 676743486, 676718190, 676731800, 676789794, 676779332,
676748536, 676789366, 676791706, 676749214, 676715886, 676714336, 676710014, 676749740, 676776672, 676764046, 676744932, 676720990, 676794532, 676725850, 676768874, 676753314, 676709812, 676731120, 676735054, 676737462, 676741388, 676753718, 676766218, 676720824, 676749668,
676741546, 676757420, 676714684, 676719490, 676744102, 676755672, 676763088, 676721988, 676754536, 676783766, 676718598, 676740464, 676755990, 676754360, 676731068, 676767832, 676710840, 676766234, 676785526, 676721010, 676725350, 676761822, 676774580, 676753480, 676786824,
676781564, 676780688, 676782000, 676760870, 676708444, 676719102, 676787876, 676717210, 676781494, 676717288, 676739302, 676792420, 676724340, 676742960, 676781304, 676751344, 676743782, 676724982, 676740512, 676722392, 676727100, 676788974, 676756122, 676725534, 676734608,
676757870, 676735874, 676711048, 676723352, 676730580, 676749828, 676758668, 676752738, 676777776, 676788124, 676709514, 676717404, 676720240, 676762624, 676714948, 676760934, 676767980, 676748944, 676763058, 676718858, 676735542, 676749174, 676773272, 676724674, 676716550,
676723234, 676715270, 676737112, 676733656, 676717698, 676714282, 676752452, 676773216, 676725428, 676727530, 676735192, 676720468, 676757338, 676735600, 676725578, 676765490, 676771078, 676755848, 676764048, 676725570, 676746406, 676758864, 676716656, 676773936, 676746118,
676745754, 676752132, 676751886, 676789232, 676711982, 676787890, 676764916, 676734850, 676748230, 676786618, 676727258, 676785686, 676733348, 676788050, 676735092, 676720640, 676715414, 676750126, 676721368, 676724516, 676728590, 676747054, 676728170, 676739342, 676717874,
676742898, 676753082, 676741652, 676744216, 676709602, 676750130, 676784648, 676708838, 676721200, 676720242, 676742104, 676764896, 676718226, 676751406, 676775380, 676756712, 676785542, 676778016, 676753376, 676709780, 676785214, 676765636, 676772198, 676723558, 676724230,
676715404, 676725000, 676786186, 676758676, 676760594, 676748296, 676734076, 676743512, 676739660, 676744218, 676791488, 676753534, 676760278, 676789632, 676740648, 676753712, 676738190, 676758514, 676751100, 676725450, 676759330, 676742132, 676722088, 676777980, 676762970,
676741720, 676752306, 676780694, 676740522, 676736230, 676723078, 676731174, 676735484, 676760820, 676743192, 676743400
